(R)-pantothenate biosynthesis in Ulvibacterium marinum

Class: Cofactor biosynthesis. Proteins placed by automatic annotation (unreviewed entries).

Sub-pathway: (R)-pantoate from 3-methyl-2-oxobutanoate
Step 1 of 2: 3-methyl-2-oxobutanoate hydroxymethyltransferase (EC 2.1.2.11). Genes: panB (D7Z94_11130, A0A3B0C543)
  (6R)-5,10-methylene-5,6,7,8-tetrahydrofolate + 3-methyl-2-oxobutanoate + H2O = 2-dehydropantoate + (6S)-5,6,7,8-tetrahydrofolate [RHEA:11824]

Sub-pathway: beta-alanine from L-aspartate
Step 1 of 1: aspartate 1-decarboxylase (EC 4.1.1.11). Genes: panD (D7Z94_04545, A0A3B0CEN0)
  L-aspartate + H(+) = beta-alanine + CO2 [RHEA:19497]

Sub-pathway: (R)-pantothenate from (R)-pantoate and beta-alanine
Step 1 of 1: pantoate--beta-alanine ligase (AMP-forming) (EC 6.3.2.1). Genes: panC (D7Z94_04550, A0A3B0C9L9)
  (R)-pantoate + beta-alanine + ATP = (R)-pantothenate + AMP + diphosphate + H(+) [RHEA:10912]
